Vitamin B2 metabolism in Staphylococcus caprae C87
Subsystem of AGORA 1.03 Staphylococcus caprae C87, a genome-scale metabolic model of Staphylococcus caprae C87. It holds 14 reactions and 13 genes.

- D-ribulose 5-phosphate(2-) → 3,4-dihydroxy-2-butanone 4-phosphate + Formate + H+ in the cytosol. 3,4-Dihydroxy-2-butanone-4-phosphate synthase (EC 4.1.99.12), encoded by 435838.3.peg.1226.
- 4-(1-D-Ribitylamino)-5-aminouracil + 3,4-dihydroxy-2-butanone 4-phosphate → 6,7-Dimethyl-8-(1-D-ribityl)lumazine + 2 H2O + phosphate in the cytosol. riboflavin synthase (EC 2.5.1.78, 2.5.1.9), encoded by 435838.3.peg.1225.
- 2 6,7-Dimethyl-8-(1-D-ribityl)lumazine → 4-(1-D-Ribitylamino)-5-aminouracil + Riboflavin in the cytosol. riboflavin synthase (EC 2.5.1.9), encoded by 435838.3.peg.1227.
- H+ + NADH + Riboflavin → NAD+ + Reduced riboflavin in the cytosol. flavin reductase (NAD) (EC 1.5.1.36, 1.5.1.41), encoded by g.1456.peg.1217.
- ATP + Riboflavin → ADP + FMN + H+ in the cytosol. Riboflavin Kinase (EC 2.7.1.26), encoded by 435838.3.peg.753.
- ATP + FMN + H+ → FAD + Diphosphate in the cytosol. FMN Adenylyltransferase (EC 2.7.7.2), encoded by 435838.3.peg.753.
- 4 Fe2+ + 4 H+ + O2 → 4 Fe3+ + 2 H2O in the cytosol. Ferroxidase (EC 1.16.3.1), encoded by g.1456.peg.869.
- GTP + 3 H2O → 2,5-Diamino-6-hydroxy-4-(5-phosphoribosylamino)-pyrimidine + Formate + 2 H+ + Diphosphate in the cytosol. GTP cyclohydrolase II, encoded by g.1456.peg.967.
- 2,5-Diamino-6-hydroxy-4-(5-phosphoribosylamino)-pyrimidine + H2O + H+ → 5-Amino-6-(5-phosphoribosylamino)uracil + Ammonium in the cytosol. diaminohydroxyphosphoribosylaminopyrimidine deaminase, encoded by g.1456.peg.629 and g.1456.peg.629.
- 5-Amino-6-(5-phosphoribosylamino)uracil + H+ + NADPH → 5-Amino-6-(5-phosphoribitylamino)uracil + NADP+ in the cytosol. 5-amino-6-(5-phosphoribosylamino)uracil reductase (EC 1.1.1.193), encoded by 435838.3.peg.1228.
- GTP + 3 H2O → 2,5-Diamino-6-(ribosylamino)-4-(3H)-pyrimidinone 5-phosphate + Formate + 2 H+ + Diphosphate in the cytosol. GTP cyclohydrolase II (25drapp) (EC 3.5.4.25), encoded by 435838.3.peg.1226.
- 2,5-Diamino-6-(ribosylamino)-4-(3H)-pyrimidinone 5-phosphate + H2O + H+ → 5-Amino-6-(5-phosphoribosylamino)uracil + Ammonium in the cytosol. diaminohydroxyphosphoribosylaminopryrimidine deaminase (25drapp) (EC 3.5.4.26), encoded by 435838.3.peg.1228.
- ATP + GTP → AMP + Guanosine 3-diphosphate 5-triphosphate + H+ in the cytosol. GTP diphosphokinase (EC 2.7.6.5), encoded by g.1456.peg.253 or (g.1456.peg.1336 or g.1456.peg.1920).
- H2O + NMN → phosphate + N-Ribosylnicotinamide in the cytosol. 5-Nucleotidase (dTMP) (EC 3.1.3.35, 3.1.3.5, 3.1.3.89), encoded by g.1456.peg.2194.

Genes: 435838.3.peg.1228, 435838.3.peg.1226, g.1456.peg.629, g.1456.peg.869, g.1456.peg.1217, 435838.3.peg.753, g.1456.peg.967, g.1456.peg.253, g.1456.peg.1336, g.1456.peg.1920, g.1456.peg.2194, 435838.3.peg.1225, 435838.3.peg.1227